Organism: Thermohalobaculum xanthum. Proteins placed by automatic annotation (unreviewed entries).

Sub-pathway: L-seryl-tRNA(Sec) from L-serine and tRNA(Sec)
Step 1 of 1: serine--tRNA ligase (EC 6.1.1.11). Genes: serS (H0I76_01265, A0A8J7SEC0)
  tRNA(Ser) + L-serine + ATP = L-seryl-tRNA(Ser) + AMP + diphosphate + H(+) [RHEA:12292]
  tRNA(Sec) + L-serine + ATP = L-seryl-tRNA(Sec) + AMP + diphosphate + H(+) [RHEA:42580]

Pathway: selenocysteinyl-tRNA(Sec) biosynthesis (aminoacyl-trna biosynthesis) in Thermohalobaculum xanthum.
